7-cyano-7-deazaguanine biosynthesis in Acetobacter syzygii

Class: Purine metabolism. Proteins placed by automatic annotation (unreviewed entries).

Member: 6-carboxytetrahydropterin synthase (EC 4.1.2.50). Genes: B9K05_03615 (A0A270BTP4)
  7,8-dihydroneopterin 3'-triphosphate + H2O = 6-carboxy-5,6,7,8-tetrahydropterin + triphosphate + acetaldehyde + 2 H(+) [RHEA:27966]
Member: 7-carboxy-7-deazaguanine synthase (EC 4.3.99.3). Genes: queE (B9K05_03625, A0A270BTJ9)
  6-carboxy-5,6,7,8-tetrahydropterin + H(+) = 7-carboxy-7-carbaguanine + NH4(+) [RHEA:27974]
Member: 7-cyano-7-deazaguanine synthase (EC 6.3.4.20). Genes: queC (B9K05_03620, A0A270BW61)
  7-carboxy-7-carbaguanine + NH4(+) + 2 ATP = 7-cyano-7-carbaguanine + 2 AMP + 2 diphosphate + 2 H(+) [RHEA:27982]
